Amino sugar and nucleotide sugar metabolism - Nothobranchius furzeri (turquoise killifish)
KEGG pathway nfu00520
Organism: Nothobranchius furzeri (turquoise killifish) (Eukaryotes > Animals > Fishes > other Teleostei)
The steps and any description are KEGG's general ones. This genome's genes are matched to them by orthology.
Class: Metabolism > Glycan biosynthesis and metabolism

UDP-GlcNAc biosynthesis, eukaryotes, Fru-6P => UDP-GlcNAc (module M00892, complete in this genome):
1. D-Fructose 6-phosphate => D-Glucosamine 6-phosphate. L-Glutamine + D-Fructose 6-phosphate <=> L-Glutamate + D-Glucosamine 6-phosphate (R00768, EC 2.6.1.16). Catalysed by glutamine---fructose-6-phosphate transaminase (isomerizing): gfpt2 (107375897), gfpt1 (107393746).
2. D-Glucosamine 6-phosphate => N-Acetyl-D-glucosamine 6-phosphate. Acetyl-CoA + D-Glucosamine 6-phosphate <=> CoA + N-Acetyl-D-glucosamine 6-phosphate (R02058, EC 2.3.1.4). Catalysed by glucosamine-phosphate N-acetyltransferase: gnpnat1 (107381893).
3. N-Acetyl-D-glucosamine 6-phosphate <=> N-Acetyl-alpha-D-glucosamine 1-phosphate (R08193, EC 5.4.2.3). Catalysed by phosphoacetylglucosamine mutase: pgm3 (107378034).
4. N-Acetyl-alpha-D-glucosamine 1-phosphate => UDP-N-acetyl-alpha-D-glucosamine. UTP + N-Acetyl-alpha-D-glucosamine 1-phosphate <=> Diphosphate + UDP-N-acetyl-alpha-D-glucosamine (R00416, EC 2.7.7.23). Catalysed by UDP-N-acetylglucosamine/UDP-N-acetylgalactosamine diphosphorylase: uap1l1 (107374999), uap1 (107393361).

UDP-Glc biosynthesis, Glc => UDP-Glc (module M00549, complete in this genome):
1. alpha-D-Glucose => alpha-D-Glucose 6-phosphate. ATP + alpha-D-Glucose <=> ADP + alpha-D-Glucose 6-phosphate (R01786, EC 2.7.1.1, 2.7.1.2). Catalysed by hexokinase: 107382412, hk3 (107384332), 107393526, hk2 (107397082); glucokinase: gck (107394278).
2. alpha-D-Glucose 6-phosphate <=> D-Glucose 1-phosphate. D-Glucose 1-phosphate <=> alpha-D-Glucose 6-phosphate (R00959, EC 5.4.2.2). Catalysed by phosphoglucomutase: 107384395, pgm1 (107392919); phosphoglucomutase / phosphopentomutase: pgm2 (107382157).
3. D-Glucose 1-phosphate <=> UDP-glucose. UTP + D-Glucose 1-phosphate <=> Diphosphate + UDP-glucose (R00289, EC 2.7.7.9). Catalysed by UTP--glucose-1-phosphate uridylyltransferase: ugp2b (107376056), 107382284.

GDP-Man biosynthesis, Man => GDP-Man (module M01015, complete in this genome):
1. D-Mannose => D-Mannose 6-phosphate. ATP + D-Mannose <=> ADP + D-Mannose 6-phosphate (R01326, EC 2.7.1.1). Catalysed by hexokinase: 107382412, hk3, 107393526, hk2.
2. D-Mannose 6-phosphate <=> D-Mannose 1-phosphate (R01818, EC 5.4.2.8). Catalysed by phosphomannomutase: pmm1 (107376315), pmm2 (107394455).
3. D-Mannose 1-phosphate <=> GDP-mannose. GTP + D-Mannose 1-phosphate <=> Diphosphate + GDP-mannose (R00885, EC 2.7.7.13). Catalysed by mannose-1-phosphate guanylyltransferase: gmppb (107385090), gmppaa (107390223).

UDP-Gal biosynthesis, Gal => UDP-Gal (module M00554, complete in this genome):
1. alpha-D-Galactose => alpha-D-Galactose 1-phosphate. ATP + alpha-D-Galactose <=> ADP + alpha-D-Galactose 1-phosphate (R01092, EC 2.7.1.6). Catalysed by galactokinase: galk1 (107373028), 107396520.
2. alpha-D-Galactose 1-phosphate <=> UDP-alpha-D-galactose. UDP-glucose + alpha-D-Galactose 1-phosphate <=> D-Glucose 1-phosphate + UDP-alpha-D-galactose (R00955, EC 2.7.7.12). Catalysed by UDPglucose--hexose-1-phosphate uridylyltransferase: galt (107396629).

GDP-L-Fuc biosynthesis, L-Fuc => GDP-L-Fuc (module M01001, complete in this genome):
1. L-Fucose => L-Fucose 1-phosphate. ATP + L-Fucose <=> ADP + L-Fucose 1-phosphate (R03161, EC 2.7.1.52). Catalysed by fucokinase: fcsk (107389126).
2. L-Fucose 1-phosphate <=> GDP-L-fucose. GTP + L-Fucose 1-phosphate <=> Diphosphate + GDP-L-fucose (R01951, EC 2.7.7.30). Catalysed by fucose-1-phosphate guanylyltransferase: fpgt (107393247).

UDP-Xyl/L-Ara biosynthesis, UDP-Glc => UDP-Xyl => UDP-L-Ala (module M00997, partly present):
1. UDP-glucose => UDP-glucuronate. UDP-glucose + H2O + 2 NAD+ <=> UDP-glucuronate + 2 NADH + 2 H+ (R00286, EC 1.1.1.22). Catalysed by UDPglucose 6-dehydrogenase: ugdh (107382146).
2. UDP-glucuronate => UDP-D-xylose. UDP-glucuronate <=> UDP-D-xylose + CO2 (R01384, EC 4.1.1.35). Catalysed by UDP-glucuronate decarboxylase: uxs1 (107389800).
3. UDP-D-xylose <=> UDP-L-arabinose. Reaction R01473. No gene is listed for this step.

Further reactions:
* N-Acetyl-alpha-D-galactosamine 1-phosphate <=> UDP-N-acetyl-D-galactosamine. UTP + N-Acetyl-alpha-D-galactosamine 1-phosphate <=> Diphosphate + UDP-N-acetyl-D-galactosamine (R10183, EC 2.7.7.83). Catalysed by UDP-N-acetylglucosamine/UDP-N-acetylgalactosamine diphosphorylase: uap1l1, uap1.
* N-Acetyl-D-glucosamine => N-Acetyl-D-glucosamine 6-phosphate. ATP + N-Acetyl-D-glucosamine <=> ADP + N-Acetyl-D-glucosamine 6-phosphate (R01201, EC 2.7.1.59). Catalysed by N-acetylglucosamine kinase: nagk (107376952).
* D-Fructose 6-phosphate <=> D-Mannose 6-phosphate. D-Mannose 6-phosphate <=> D-Fructose 6-phosphate (R00772, EC 5.3.1.8). Catalysed by mannose-6-phosphate isomerase: mpi (107380834).
* UDP-glucose <=> UDP-alpha-D-galactose (R00291, EC 5.1.3.2). Catalysed by UDP-glucose 4-epimerase: gale (107392542).
* D-Glucuronate => D-Glucuronate 1-phosphate. ATP + D-Glucuronate <=> ADP + D-Glucuronate 1-phosphate (R01476, EC 2.7.1.43). Catalysed by glucuronokinase: gkup (107397355).
* D-Glucosamine 6-phosphate => D-Fructose 6-phosphate. D-Glucosamine 6-phosphate + H2O <=> D-Fructose 6-phosphate + Ammonia (R00765, EC 3.5.99.6). Catalysed by glucosamine-6-phosphate deaminase: gnpda1 (107375074), gnpda2 (107391694).
* UDP-N-acetyl-alpha-D-glucosamine => Chitin. UDP-N-acetyl-alpha-D-glucosamine + Chitin <=> UDP + Chitin (R02335, EC 2.4.1.16). Catalysed by chitin synthase: chs1 (107381858).
* Chitin => N-Acetyl-D-glucosamine. Chitin + H2O <=> N-Acetyl-D-glucosamine + Chitin (R01206, EC 3.2.1.14). Catalysed by chitinase: 107373584, chia.1 (107373588), 107390481, 107390482, 107390484, 107390485.
* N-Acetyl-D-glucosamine <=> N-Acetyl-D-mannosamine (R01207, EC 5.1.3.8). Catalysed by N-acylglucosamine 2-epimerase: renbp (107391382).
* N-Acetyl-D-mannosamine => N-Acetyl-D-mannosamine 6-phosphate. ATP + N-Acetyl-D-mannosamine <=> ADP + N-Acetyl-D-mannosamine 6-phosphate (R02705, EC 2.7.1.60). Catalysed by bifunctional UDP-N-acetylglucosamine 2-epimerase / N-acetylmannosamine kinase: gne (107390962).
* N-Acetyl-D-glucosamine 6-phosphate => D-Glucosamine 6-phosphate. N-Acetyl-D-glucosamine 6-phosphate + H2O <=> D-Glucosamine 6-phosphate + Acetate (R02059, EC 3.5.1.25). Catalysed by N-acetylglucosamine-6-phosphate deacetylase: amdhd2 (107396490).
* D-Glucosamine => D-Glucosamine 6-phosphate. ATP + D-Glucosamine <=> ADP + D-Glucosamine 6-phosphate (R01961, EC 2.7.1.1). Catalysed by hexokinase: 107382412, hk3, 107393526, hk2.
* Chitin => Chitobiose. Chitin + H2O <=> Chitobiose + Chitin (R02334, EC 3.2.1.14). Catalysed by chitinase: 107373584, chia.1, 107390481, 107390482, 107390484, 107390485.
* Chitobiose => N-Acetyl-D-glucosamine. Chitobiose + H2O <=> 2 N-Acetyl-D-glucosamine (R00022, EC 3.2.1.52). Catalysed by hexosaminidase: hexb (107374957), hexa (107388519).
* alpha-D-Glucose 6-phosphate <=> beta-D-Fructose 6-phosphate (R02740, EC 5.3.1.9). Catalysed by glucose-6-phosphate isomerase: gpib (107382085), gpia (107389108).
* alpha-D-Glucose 6-phosphate <=> D-Fructose 6-phosphate (R13199, EC 5.3.1.9). Catalysed by glucose-6-phosphate isomerase: gpib, gpia.
* D-Fructose => D-Fructose 6-phosphate. ATP + D-Fructose <=> ADP + D-Fructose 6-phosphate (R00760, EC 2.7.1.1). Catalysed by hexokinase: 107382412, hk3, 107393526, hk2.

Modules complete in this genome:
* UDP-Glc biosynthesis, Glc => UDP-Glc (M00549)
* UDP-Gal biosynthesis, Gal => UDP-Gal (M00554)
* UDP-GlcNAc biosynthesis, eukaryotes, Fru-6P => UDP-GlcNAc (M00892)
* UDP-GlcNAc biosynthesis, GlcNAc => UDP-GlcNAc (M01003)
* GDP-Man biosynthesis, Man => GDP-Man (M01015)
* GDP-L-Fuc biosynthesis, L-Fuc => GDP-L-Fuc (M01001)
* GDP-Man biosynthesis, Fru-6P => GDP-Man (M01000)
